Purine nucleoside salvage in Halococcus hamelinensis 100A6

Class: Purine metabolism. Proteins placed by automatic annotation (unreviewed entries).

Member: purine-nucleoside phosphorylase (EC 2.4.2.1). Genes: C447_14941 (M0LW48)
  a purine D-ribonucleoside + phosphate = a purine nucleobase + alpha-D-ribose 1-phosphate [RHEA:19805]
